A pathway in Sus scrofa.

Steps of the pathway (the order is not curated; it follows the arrows of the diagram):
1. T; C; 5'; 5'; 3'; 3' (RPA1, RPA3, RPA2) leads to T; C; 5'; 3'; 5'; 3' (RPA1, RPA3, RPA2, MSH6, MSH2) (also taking part, side not shown in the drawing: ATP; with MutS (MSH6, MSH2))
2. T; C; 5'; 3'; 5'; 3' (RPA1, RPA3, RPA2, MSH6, MSH2) leads to 5'; 3'; 5'; 3' (MSH6, MSH2, PMS2, MLH1, EXO1, PCNA, RPA1, RPA3, RPA2) (with PCNA, (RFC1, RFC2, RFC3, RFC4, RFC5), MutLalpha (PMS2, MLH1), EXO1)
3. 5'; 3'; 5'; 3' (MSH6, MSH2, PMS2, MLH1, EXO1, PCNA, RPA1, RPA3, RPA2) leads to 5'; 3'; 5'; 3' (RPA1, RPA3, RPA2, POLE, POLE2, POLE3, POLE4, POLD1, POLD2, POLD3, POLD4) (with POLE:POLE2:POLE3:POLE4 complex, POLD1:POLD2:POLD3:POLD4 complex)
4. 5'; 3'; 5'; 3' (RPA1, RPA3, RPA2, POLE, POLE2, POLE3, POLE4, POLD1, POLD2, POLD3, POLD4) leads to 5'; 3'; 5'; 3' (LIG1) (with LIG1)
5. RPA3 inhibits EXO1
6. T; C; 5'; 5'; 3'; 3' leads to T; C; 3'; 5'; 5'; 3' (PCNA, MSH6, MSH2, PMS2, MLH1) (also taking part, side not shown in the drawing: ATP; with MutLalpha (PMS2, MLH1), MutS (MSH6, MSH2), PCNA)
7. T; C; 3'; 5'; 5'; 3' (PCNA, MSH6, MSH2, PMS2, MLH1) leads to 3'; 5'; 5'; 3' (RPA1, RPA3, RPA2) (with (RPA1, RPA3, RPA2))
8. 3'; 5'; 5'; 3' (RPA1, RPA3, RPA2) leads to 3'; 5'; 5'; 3' (RPA1, RPA3, RPA2, PCNA, POLE, POLE2, POLE3, POLE4, POLD1, POLD2, POLD3, POLD4) (with POLD1:POLD2:POLD3:POLD4 complex, POLE:POLE2:POLE3:POLE4 complex)
9. 3'; 5'; 5'; 3' (RPA1, RPA3, RPA2, PCNA, POLE, POLE2, POLE3, POLE4, POLD1, POLD2, POLD3, POLD4) leads to 5'; 3'; 5'; 3' (LIG1) (with LIG1)

Gene products (23): POLE, EXO1, POLD1, LIG1, POLD2, POLD3, POLD4, RFC1, MSH6, MSH2, PCNA, RFC2, RFC3, RFC4, RFC5, PMS2, MLH1, RPA1, RPA3, RPA2, POLE2, POLE3, POLE4

Small molecules: ATP (HMDB0000538)

Pathway name: DNA mismatch repair
Sus scrofa pathway, WikiPathways WP531
This pathway was inferred from Homo sapiens pathway WP531.gpml (WP531_r141136) with a 91.0% conversion rate.
Classified as: mismatch repair pathway; DNA repair pathway

DNA mismatch repair (MMR) is responsible for correcting mismatches and small insertions and deletions caused during replication and recombination. In eukaryotes the process of MMR is initiated by MutSalpha and MutLalpha, homologs of the E.coli proteins MutS and MutL. MutS homologs first recognize the error in DNA, and then physically interact with MutL, which activates other proteins that remove the erroneous DNA strand and synthesize a new one. 
''In vitro'' MMR requires a nick requires a preexisting nick (single-strand gap) in the DNA substrate. Similarly, it is thought that for ''in vivo'' MMR in eukaryotes, newly synthesized lagging-strand DNA transiently contains nicks (before being sealed by DNA ligase) which provides a signal that directs mismatch proofreading systems to the appropriate strandThis pathway describes the slightly different mechanisms for MMR based on the location of the nick in relation to the mismatch (5' and 3'). 

Mutations in the genes coding human MutS and MutL homologs have been linked with the Lynch syndrome, which is characterized by an increased risk of developing cancer.

This pathway is based on figure 1 from Hsieh et al (https://pubmed.ncbi.nlm.nih.gov/28356513/), with additional information from REPAIRtoire, Wikipedia and KEGG. The description was adapted from REPAIRtoire, layout is based on KEGG.

Proteins on this pathway have targeted assays available via the [CPTAC Assay Portal]https://assays.cancer.gov/available_assays?wp_id=WP531)

Diagram labels: 3' MMR; 5' MMR; Mismatch recognition; Excision; Re-synthesis; Ligation
References:
- Hsieh P et al. (2017) The Devil is in the details for DNA mismatch repair. Proc Natl Acad Sci U S A. PMID 28356513
- Iyer RR et al. (2006) DNA mismatch repair: functions and mechanisms. Chem Rev. PMID 16464007